Non-phosphorylated Entner-Doudoroff pathway in Cohaesibacter ES.047

Genome GCF_900215505.1 (Alphaproteobacteria); 7 of 11 orthologous groups present.

- Gdh, Glucose 1-dehydrogenase (COG1063; EC 1.1.1.47): CPH65_RS06175 (WP_096172648.1, 349 aa), CPH65_RS06260 (WP_096172668.1, 347 aa), CPH65_RS12370 (WP_096176389.1, 357 aa), CPH65_RS15965 (WP_096176455.1, 347 aa)
- Gld, Glucose 1-dehydrogenase (COG2303; EC 1.1.5.9): CPH65_RS07940 (WP_096172989.1, 551 aa)
- Gnl, Gluconolactonase (COG3386; EC 3.1.1.17): CPH65_RS06415 (WP_197703967.1, 308 aa), CPH65_RS12440 (WP_096173761.1, 311 aa), CPH65_RS13085 (WP_096173857.1, 295 aa), CPH65_RS19300 (WP_096175360.1, 302 aa), CPH65_RS22695 (WP_197703903.1, 291 aa)
- GntK, Gluconate kinase (COG3265; EC 2.7.1.12): CPH65_RS00495 (WP_244574497.1, 166 aa)
- GntF, Gluconate kinase (COG1070; EC 2.7.1.12): CPH65_RS01755 (WP_096171870.1, 499 aa), CPH65_RS06250 (WP_096172666.1, 498 aa), CPH65_RS07310 (WP_096172883.1, 482 aa), CPH65_RS12310 (WP_096173737.1, 467 aa), CPH65_RS13075 (WP_096173855.1, 522 aa), CPH65_RS13215 (WP_096173877.1, 483 aa), CPH65_RS15970 (WP_244574652.1, 332 aa), CPH65_RS24675 (WP_244574427.1, 64 aa)
- Gad, Gluconate dehydratase (COG4948; EC 4.2.1.39): CPH65_RS00505 (WP_096171649.1, 382 aa), CPH65_RS02055 (WP_172891438.1, 378 aa), CPH65_RS02065 (WP_197703942.1, 346 aa)
- GckA, Glycerate 2-kinase (COG2379; EC 2.7.1.165): CPH65_RS02315 (WP_096171954.1, 428 aa), CPH65_RS07500 (WP_096172915.1, 420 aa)
Not found in this genome: CutA (COG1529), CutB (COG1319), CutC (COG2080), GarK (COG1929)
